# Vesicle trafficking > post-Golgi trafficking > clathrin coated vesicle (CCV) machinery > clathrin triskelion structure

Organism: Calamus simplicifolius
Source: MapMan bin assignment (PLAZA 5.0)

Vesicle trafficking > post-Golgi trafficking > clathrin coated vesicle (CCV) machinery > clathrin triskelion structure > heavy chain (2):
CALSI_Maker00021829, CALSI_Maker00047690

Vesicle trafficking > post-Golgi trafficking > clathrin coated vesicle (CCV) machinery > clathrin triskelion structure > light chain (5):
CALSI_Maker00002753, CALSI_Maker00014997, CALSI_Maker00026225, CALSI_Maker00035063, CALSI_Maker00047884

Identifier: 22.3.1.1
Parent bin: Vesicle trafficking > post-Golgi trafficking > clathrin coated vesicle (CCV) machinery
Child terms with annotated genes: Vesicle trafficking > post-Golgi trafficking > clathrin coated vesicle (CCV) machinery > clathrin triskelion structure > heavy chain (2); Vesicle trafficking > post-Golgi trafficking > clathrin coated vesicle (CCV) machinery > clathrin triskelion structure > light chain (5)
